EMBL GEMs Clostridium autoethanogenum DSM 10061: Nucleotide Salvage Pathway
Organism: Clostridium autoethanogenum DSM 10061
85 reactions and 63 genes.
The model file names no subsystems; reactions are grouped by the subsystem or pathway that their identifiers have in BiGG, VMH, KEGG or MetaCyc, so a group may be only a fragment of its pathway.

1. Adenylate kinase, EC 2.7.4.3
   AMP + ATP <=> 2 ADP  (cytosol)
   Genes: WP_013240671.1

2. Adentylate kinase (GTP), EC 2.7.4.4
   AMP + GTP <=> ADP + GDP  (cytosol)

3. ADPribose diphosphatase, EC 3.6.1.13
   ADPribose + H2O => AMP + 2 H+ + Alpha-D-Ribose 5-phosphate  (cytosol)
   Genes: WP_013237789.1 or WP_023162156.1 or WP_023163195.1 or WP_023163275.1

4. Ap4A synthetase, EC 2.7.7
   2 ATP + H+ => P1,P4-Bis(5'-adenosyl) tetraphosphate + Diphosphate  (cytosol)
   Genes: WP_013240725.1

5. Ap4A hydrolase, EC 3.6.1.41
   P1,P4-Bis(5'-adenosyl) tetraphosphate + H2O => 2 ADP + 2 H+  (cytosol)
   Genes: WP_029169970.1

6. ATP amine hydrolysis (spontaneous), EC 3.5.4.18
   ATP + H+ + H2O => ITP + Ammonium  (cytosol)
   Genes: none (spontaneous)

7. Nucleoside-triphosphatase (ITP), EC 3.6.1.5
   H2O + ITP => H+ + IDP + Phosphate  (cytosol)
   Genes: WP_023163105.1

8. Nucleoside triphosphate pyrophosphorylase (itp), EC 3.6.1.8
   H2O + ITP => H+ + IMP + Diphosphate  (cytosol)
   Genes: WP_013240294.1 or WP_013240740.1

9. 5'-nucleotidase (IMP), EC 3.1.3.5
   H2O + IMP => Inosine + Phosphate  (cytosol)
   Genes: WP_013240098.1

10. Purine-nucleoside phosphorylase (Inosine), EC 2.4.2.15
   Inosine + Phosphate <=> Hypoxanthine + Alpha-D-Ribose 1-phosphate  (cytosol)
   Genes: WP_013238727.1

11. Hypoxanthine dehydrogenase, EC 1.17.1.4
   H2O + Hypoxanthine + NAD+ => H+ + NADH + Xanthine  (cytosol)
   Genes: WP_023162839.1 or (WP_013239008.1 and WP_013239009.1 and WP_023161830.1) or (WP_013239038.1 and WP_013239039.1 and WP_023161846.1) or (WP_013239630.1 and WP_013239631.1 and WP_013239632.1)

12. Purine-nucleoside phosphorylase (Xanthosine), EC 2.4.2.1
   Phosphate + Xanthosine <=> Alpha-D-Ribose 1-phosphate + Xanthine  (cytosol)
   Genes: WP_013238727.1

13. Purine-nucleoside phosphorylase (Adenosine), EC 2.4.2.1
   Adenosine + Phosphate <=> Adenine + Alpha-D-Ribose 1-phosphate  (cytosol)
   Genes: WP_013238727.1

14. Adenine deaminase, EC 3.5.4.2
   Adenine + H+ + H2O => Hypoxanthine + Ammonium  (cytosol)
   Genes: WP_013239634.1 or WP_023161847.1 or WP_023162045.1 or WP_029170002.1

15. Hypoxanthine phosphoribosyltransferase (Hypoxanthine), EC 2.4.2.8
   Hypoxanthine + 5-Phospho-alpha-D-ribose 1-diphosphate => IMP + Diphosphate  (cytosol)
   Genes: WP_013240020.1 or WP_013240731.1

16. Purine-nucleoside phosphorylase (Deoxyinosine), EC 2.4.2.4
   Deoxyinosine + Phosphate <=> 2-Deoxy-D-ribose 1-phosphate + Hypoxanthine  (cytosol)
   Genes: WP_013238727.1

17. Deoxyuridine phosphorylase, EC 2.4.2.4
   Deoxyuridine + Phosphate <=> 2-Deoxy-D-ribose 1-phosphate + Uracil  (cytosol)
   Genes: WP_013238727.1

18. Purine-nucleoside phosphorylase (Deoxyadenosine), EC 2.4.2.1
   Deoxyadenosine + Phosphate <=> 2-Deoxy-D-ribose 1-phosphate + Adenine  (cytosol)
   Genes: WP_013238727.1

19. Purine-nucleoside phosphorylase (Deoxyguanosine), EC 2.4.2.4
   Deoxyguanosine + Phosphate <=> 2-Deoxy-D-ribose 1-phosphate + Guanine  (cytosol)
   Genes: WP_013238727.1

20. Thymidine phosphorylase, EC 2.4.2.4
   Phosphate + Thymidine <=> 2-Deoxy-D-ribose 1-phosphate + Thymine  (cytosol)

21. Guanine deaminase, EC 3.5.4.3
   Guanine + H+ + H2O => Ammonium + Xanthine  (cytosol)
   Genes: WP_013239629.1 or WP_023161848.1

22. Xanthine dehydrogenase, EC 1.17.1.4
   H2O + NAD+ + Xanthine => H+ + NADH + Urate  (cytosol)
   Genes: WP_023162839.1 or (WP_013239008.1 and WP_013239009.1 and WP_023161830.1) or (WP_013239038.1 and WP_013239039.1 and WP_023161846.1) or (WP_013239630.1 and WP_013239631.1 and WP_013239632.1)

23. Xanthine phosphoribosyltransferase, EC 2.4.2.8
   5-Phospho-alpha-D-ribose 1-diphosphate + Xanthine => Diphosphate + Xanthosine 5'-phosphate  (cytosol)
   Genes: WP_013240752.1 or WP_023163281.1

24. 5'-nucleotidase (XMP), EC 3.1.3.5
   H2O + Xanthosine 5'-phosphate => Phosphate + Xanthosine  (cytosol)
   Genes: WP_013240098.1

25. Guanine phosphoribosyltransferase, EC 2.4.2.8
   Guanine + 5-Phospho-alpha-D-ribose 1-diphosphate => GMP + Diphosphate  (cytosol)
   Genes: WP_013240020.1 or WP_013240731.1 or WP_013240752.1

26. Guanylate kinase (GMP:ATP), EC 2.7.4.8
   ATP + GMP <=> ADP + GDP  (cytosol)
   Genes: WP_013237917.1

27. 5'-nucleotidase (GMP), EC 3.1.3.5
   GMP + H2O => Guanosine + Phosphate  (cytosol)
   Genes: WP_013240098.1

28. Purine-nucleoside phosphorylase (Guanosine), EC 2.4.2.15
   Guanosine + Phosphate <=> Guanine + Alpha-D-Ribose 1-phosphate  (cytosol)
   Genes: WP_013238727.1

29. Adenine phosphoribosyltransferase, EC 2.4.2.8
   Adenine + 5-Phospho-alpha-D-ribose 1-diphosphate => AMP + Diphosphate  (cytosol)
   Genes: WP_013240000.1 or WP_013240752.1

30. Uracil phosphoribosyltransferase, EC 2.4.2.9
   5-Phospho-alpha-D-ribose 1-diphosphate + Uracil => Diphosphate + UMP  (cytosol)
   Genes: WP_013236922.1 or WP_013237739.1

31. 5'-nucleotidase (UMP), EC 3.1.3.5
   H2O + UMP => Phosphate + Uridine  (cytosol)
   Genes: WP_013240098.1

32. Uridine kinase  ATPUridine, EC 2.7.1.48
   ATP + Uridine => ADP + H+ + UMP  (cytosol)
   Genes: WP_023162574.1

33. UMP kinase, EC 2.7.4.4
   ATP + UMP <=> ADP + UDP  (cytosol)
   Genes: WP_013237969.1

34. Uridine kinase (GTP:Uridine), EC 2.7.1.48
   GTP + Uridine => GDP + H+ + UMP  (cytosol)
   Genes: WP_023162574.1

35. Cytosine deaminase, EC 3.5.4.1
   Cytosine + H+ + H2O => Ammonium + Uracil  (cytosol)
   Genes: WP_013238577.1

36. Cytidylate kinase (CMP), EC 2.7.4.25
   ATP + CMP <=> ADP + CDP  (cytosol)
   Genes: WP_013238783.1

37. Ribonucleoside-diphosphate reductase (CDP), EC 1.17.4.1
   CDP + Reduced thioredoxin => DCDP + H2O + Oxidized thioredoxin  (cytosol)
   Genes: WP_013237354.1

38. Cytidylate kinase (dCMP), EC 2.7.4.25
   ATP + DCMP <=> ADP + DCDP  (cytosol)
   Genes: WP_013238783.1

39. Diguanylate cyclase
   2 GTP => 2 Diphosphate + Cyclic diguanosine monophosphate  (cytosol)
   Genes: WP_013238515.1 or WP_013239470.1 or WP_013239703.1 or WP_013239705.1 or WP_013239946.1 or WP_013240229.1 or WP_013240748.1 or WP_023163441.1 or WP_023163507.1 or WP_029169921.1

40. GTP amine hydrolysis (spontaneous)
   GTP + H+ + H2O => Ammonium + XTP  (cytosol)
   Genes: none (spontaneous)

41. Nucleoside triphosphate pyrophosphorylase (xtp), EC 3.6.1.66
   H2O + XTP => H+ + Diphosphate + Xanthosine 5'-phosphate  (cytosol)
   Genes: WP_013240294.1

42. Linear diguanylate phosphodiesterase
   H2O + 5-Phosphoguanylyl(3->5)guanosine => 2 GMP + H+  (cytosol)

43. Nicotinate-nucleotide adenylyltransferase, EC 2.7.7.18
   ATP + H+ + Nicotinate D-ribonucleotide <=> Deamino-NAD+ + Diphosphate  (cytosol)
   Genes: WP_013237410.1

44. 5'-nucleotidase (CMP), EC 3.1.3.91
   CMP + H2O => Cytidine + Phosphate  (cytosol)
   Genes: WP_013240098.1

45. Cytidine deaminase, EC 3.5.4.5
   Cytidine + H+ + H2O => Ammonium + Uridine  (cytosol)
   Genes: WP_013238467.1

46. Cytidine kinase (GTP), EC 2.7.1.48
   Cytidine + GTP => CMP + GDP + H+  (cytosol)
   Genes: WP_023162574.1

47. 5'-nucleotidase (AMP), EC 3.1.3.5
   AMP + H2O => Adenosine + Phosphate  (cytosol)
   Genes: WP_013240098.1

48. Adenosine deaminase, EC 3.5.4.4
   Adenosine + H+ + H2O => Inosine + Ammonium  (cytosol)
   Genes: WP_013239469.1

49. Nucleoside-triphosphatase (GTP), EC 3.6.5.6
   GTP + H2O => GDP + H+ + Phosphate  (cytosol)
   Genes: WP_023163105.1

50. Nucleoside-triphosphatase (CTP), EC 3.6.1.5
   CTP + H2O => CDP + H+ + Phosphate  (cytosol)
   Genes: WP_023163105.1

51. Nucleoside triphosphate pyrophosphorylase (gtp), EC 3.6.1.8
   GTP + H2O => GMP + H+ + Diphosphate  (cytosol)
   Genes: WP_013240740.1 or WP_023162781.1

52. Nucleoside triphosphate pyrophosphorylase (ctp), EC 3.6.1.8
   CTP + H2O => CMP + H+ + Diphosphate  (cytosol)
   Genes: WP_013240740.1

53. Nucleoside triphosphate pyrophosphorylase (atp), EC 3.6.1.8
   ATP + H2O => AMP + H+ + Diphosphate  (cytosol)
   Genes: WP_013240740.1

54. Pyruvate kinase(2), EC 2.7.1.40
   H+ + Phosphoenolpyruvate + UDP => Pyruvate + UTP  (cytosol)

55. Nucleoside triphosphate pyrophosphorylase (utp), EC 3.6.1.8
   H2O + UTP => H+ + Diphosphate + UMP  (cytosol)
   Genes: WP_013240740.1

56. Ribonucleoside triphosphate reductase  UTP, EC 1.17.4.2
   Reduced thioredoxin + UTP => DUTP + H2O + Oxidized thioredoxin  (cytosol)
   Genes: WP_023162534.1

57. DUTP diphosphatase, EC 3.6.1.23
   DUTP + H2O => DUMP + H+ + Diphosphate  (cytosol)
   Genes: WP_023162781.1 or WP_023163009.1

58. 5'-nucleotidase (dUMP), EC 3.1.3.89
   DUMP + H2O => Deoxyuridine + Phosphate  (cytosol)
   Genes: WP_013240098.1

59. Thymidylate synthase, EC 2.1.1.45
   DUMP + 5,10-Methylenetetrahydrofolate => 7,8-Dihydrofolate + DTMP  (cytosol)
   Genes: WP_013238769.1 or WP_013238980.1

60. DTMP kinase, EC 2.7.4.9
   ATP + DTMP <=> ADP + DTDP  (cytosol)
   Genes: WP_013236829.1

61. Nucleoside-diphosphate kinase (ATP:dTDP), EC 2.7.4.6
   ATP + DTDP <=> ADP + DTTP  (cytosol)

62. Nucleoside triphosphate pyrophosphorylase (dttp), EC 3.6.1.19
   DTTP + H2O => DTMP + H+ + Diphosphate  (cytosol)
   Genes: WP_013240740.1 or WP_023162781.1

63. 5'-nucleotidase (dTMP), EC 3.1.3.89
   DTMP + H2O => Phosphate + Thymidine  (cytosol)
   Genes: WP_013240098.1

64. Thymidine kinase (ATP:thymidine), EC 2.7.1.21
   ATP + Thymidine => ADP + DTMP + H+  (cytosol)

65. Uridylate kinase (dUMP), EC 2.7.4.9
   ATP + DUMP <=> ADP + DUDP  (cytosol)
   Genes: WP_013237969.1

66. Ribonucleoside-diphosphate reductase (ADP), EC 1.17.4.1
   ADP + Reduced thioredoxin => DADP + H2O + Oxidized thioredoxin  (cytosol)
   Genes: WP_013237354.1

67. Deoxyadenylate kinase, EC 2.7.4.3
   ATP + DAMP <=> ADP + DADP  (cytosol)
   Genes: WP_013236842.1 or WP_013240671.1

68. Ribonucleoside-diphosphate reductase (GDP), EC 1.17.4.1
   GDP + Reduced thioredoxin => DGDP + H2O + Oxidized thioredoxin  (cytosol)
   Genes: WP_013237354.1

69. Deoxyguanylate kinase (dGMP:ATP), EC 2.7.4.8
   ATP + DGMP <=> ADP + DGDP  (cytosol)
   Genes: WP_013237917.1

70. Ribonucleoside-diphosphate reductase (UDP), EC 1.17.4.1
   Reduced thioredoxin + UDP => DUDP + H2O + Oxidized thioredoxin  (cytosol)
   Genes: WP_013237354.1

71. Ribonucleoside triphosphate reductase  ATP, EC 1.17.4.2
   ATP + Reduced thioredoxin => DATP + H2O + Oxidized thioredoxin  (cytosol)
   Genes: WP_023162534.1

72. DATP amine hydrolysis (spontaneous)
   DATP + H+ + H2O => DITP + Ammonium  (cytosol)
   Genes: none (spontaneous)

73. Nucleoside triphosphate pyrophosphorylase (ditp), EC 3.6.1.66
   DITP + H2O => DIMP + H+ + Diphosphate  (cytosol)
   Genes: WP_013240294.1 or WP_013240740.1

74. 5'-nucleotidase (dIMP)
   DIMP + H2O => Deoxyinosine + Phosphate  (cytosol)

75. Nucleoside triphosphate pyrophosphorylase (datp), EC 3.6.1.19
   DATP + H2O => DAMP + H+ + Diphosphate  (cytosol)
   Genes: WP_013239111.1 or WP_013240740.1

76. 5'-nucleotidase (dAMP), EC 3.1.3.89
   DAMP + H2O => Deoxyadenosine + Phosphate  (cytosol)
   Genes: WP_013240098.1

77. Deoxyadenosine deaminase, EC 3.5.4.4
   Deoxyadenosine + H+ + H2O => Deoxyinosine + Ammonium  (cytosol)
   Genes: WP_013239469.1

78. Ribonucleoside triphosphate reductase  GTP, EC 1.17.4.2
   GTP + Reduced thioredoxin => DGTP + H2O + Oxidized thioredoxin  (cytosol)
   Genes: WP_023162534.1

79. Nucleoside triphosphate pyrophosphorylase (dgtp), EC 3.6.1.19
   DGTP + H2O => DGMP + H+ + Diphosphate  (cytosol)
   Genes: WP_013240740.1 or WP_023162781.1

80. 5'-nucleotidase (dGMP), EC 3.1.3.89
   DGMP + H2O => Deoxyguanosine + Phosphate  (cytosol)
   Genes: WP_013240098.1

81. Nucleoside triphosphate tripolyhydrolase, EC 3.1.5.1
   DGTP + H2O => Deoxyguanosine + Inorganic triphosphate  (cytosol)
   Genes: WP_023162631.1

82. Ribonucleoside triphosphate reductase  CTP, EC 1.17.4.2
   CTP + Reduced thioredoxin => DCTP + H2O + Oxidized thioredoxin  (cytosol)
   Genes: WP_023162534.1

83. Nucleoside triphosphate pyrophosphorylase (dctp), EC 3.6.1.65
   DCTP + H2O => DCMP + H+ + Diphosphate  (cytosol)
   Genes: WP_013240740.1 or WP_023162781.1

84. 5'-nucleotidase (dCMP), EC 3.1.3.89
   DCMP + H2O => Deoxycytidine + Phosphate  (cytosol)
   Genes: WP_013240098.1

85. Deoxycytidine deaminase, EC 3.5.4.5
   Deoxycytidine + H+ + H2O => Deoxyuridine + Ammonium  (cytosol)
   Genes: WP_013238467.1

Genes: WP_013239469.1, WP_013239634.1, WP_023161847.1, WP_023162045.1, WP_029170002.1, WP_013240671.1, WP_013237789.1, WP_023162156.1, WP_023163195.1, WP_023163275.1, WP_013240000.1, WP_013240752.1, WP_029169970.1, WP_013240725.1, WP_013238577.1, WP_013238467.1, WP_023162574.1, WP_013238783.1, WP_013236842.1, WP_013237917.1, WP_013238515.1, WP_013239470.1, WP_013239703.1, WP_013239705.1, WP_013239946.1, WP_013240229.1, WP_013240748.1, WP_023163441.1, WP_023163507.1, WP_029169921.1, WP_013236829.1, WP_013238727.1, WP_023162781.1, WP_023163009.1, WP_013239629.1, WP_023161848.1, WP_013240020.1, WP_013240731.1, WP_023162839.1, WP_013239008.1, WP_013239009.1, WP_023161830.1, WP_013239038.1, WP_013239039.1, WP_023161846.1, WP_013239630.1, WP_013239631.1, WP_013239632.1, WP_013237410.1, WP_013240098.1, WP_023163105.1, WP_013240740.1, WP_013240294.1, WP_013239111.1, WP_023162631.1, WP_013237354.1, WP_023162534.1, WP_013238769.1, WP_013238980.1, WP_013237969.1, WP_013236922.1, WP_013237739.1, WP_023163281.1